A KEGG organism pathway
Organism: Anaerocolumna sedimenticola (Prokaryotes > Bacteria > Clostridia > Anaerocolumna)
Projected from a reference pathway through KEGG orthologs, so not all of it need apply to this organism.

## Genes
  secD (Ana3638_08865): protein translocase subunit SecD [K12257]
  secE (Ana3638_03920): preprotein translocase subunit SecE [K03073]
  secG (Ana3638_19755): preprotein translocase subunit SecG [K03075]
  secY (Ana3638_07300): preprotein translocase subunit SecY [K03076]
  yajC (Ana3638_10755): preprotein translocase subunit YajC [K03210]
  yidC (Ana3638_05455): membrane protein insertase YidC [K03217]
  secA (Ana3638_03770): preprotein translocase subunit SecA [K03070; EC 7.4.2.8]
  ftsY (Ana3638_16595): signal recognition particle-docking protein FtsY [K03110]
  Ana3638_16650: signal recognition particle protein [K03106; EC 3.6.5.4]

Name of this pathway: Bacterial secretion system - Anaerocolumna sedimenticola
KEGG pathway anr03070
Class: Environmental Information Processing > Membrane transport

Gram-negative bacteria secrete a wide range of proteins whose functions include biogenesis of organelles, such as pilli and flagella, nutrient acquisition, virulence, and efflux of drugs and other toxins. Six distinct secretion systems have been shown to mediate protein export through the inner and outer membranes of Gram-negative bacteria. These pathways are highly conserved throughout the Gram-negative bacterial species. In Gram-positive bacteria, secreted proteins are commonly translocated across the single membrane by the Sec pathway or the two-arginine (Tat) pathway.
